A KEGG organism pathway
Organism: Gimesia benthica (Prokaryotes > Bacteria > Planctomycetota > Gimesia)
The steps and any description are KEGG's general ones. This genome's genes are matched to them by orthology.

## Genes
* F1728_08455: undecaprenyl/decaprenyl-phosphate alpha-N-acetylglucosaminyl 1-phosphate transferase [K02851; EC 2.7.8.33, 2.7.8.35]
* F1728_16760: serine acetyltransferase [K00640; EC 2.3.1.30]
* F1728_29780: serine acetyltransferase [K00640; EC 2.3.1.30]

Name of this pathway: Exopolysaccharide biosynthesis - Gimesia benthica
KEGG pathway gim00543
Class: Metabolism > Glycan biosynthesis and metabolism

Extracellular polysaccharides or exopolysaccharides (EPS) are diverse macromolecules synthesized by microorganisms and secreted into the surrounding environment. Major parts of biofilms for bacterial communities are formed by exopolysaccharides, such as colonic acid, alginate, Psl polysaccharide, poly-N-acetyl-glucosamine and vibrio polysaccharide. Other examples of EPSs include amylovoran and stewartan in plant-pathogenic bacteria, as well as industrially used xanthan.
